# RNA processing > RNA modification > tRNA methylation > TRM9-TRM112 tRNA uridine-methyltransferase complex > component TRM112

Organism: Elaeis guineensis
Source: MapMan bin assignment (PLAZA 5.0)

Genes assigned to this bin (1):
- p5.00_sc00054_p0014

Identifier: 16.5.7.4.2
Parent bin: RNA processing > RNA modification > tRNA methylation > TRM9-TRM112 tRNA uridine-methyltransferase complex
